Pathway: Phenazine biosynthesis - Streptomyces griseus
KEGG pathway sgr00405
Organism: Streptomyces griseus (Prokaryotes > Bacteria > Actinomycetota > Streptomyces)
The steps and any description are KEGG's general ones. This genome's genes are matched to them by orthology.
Class: Metabolism > Biosynthesis of other secondary metabolites

[Reactions]
- Chorismate => 2-Amino-2-deoxyisochorismate. 2-Amino-2-deoxyisochorismate + L-Glutamate <=> Chorismate + L-Glutamine (R08956, EC 2.6.1.86). Catalysed by 2-amino-4-deoxychorismate synthase: SGR_5385.
- Chorismate => Anthranilate. Chorismate + L-Glutamine <=> Anthranilate + Pyruvate + L-Glutamate (R00986, EC 4.1.3.27). Catalysed by anthranilate synthase component I: SGR_5465.
